L-histidine biosynthesis in Thalassobius vesicularis

Class: Amino-acid biosynthesis. Proteins placed by automatic annotation (unreviewed entries).

Sub-pathway: L-histidine from 5-phospho-alpha-D-ribose 1-diphosphate
Step 1 of 9: ATP phosphoribosyltransferase (EC 2.4.2.17). Genes: E7681_11240 (A0A4S3M7P3)
  1-(5-phospho-beta-D-ribosyl)-ATP + diphosphate = 5-phospho-alpha-D-ribose 1-diphosphate + ATP [RHEA:18473]
Step 2 of 9: phosphoribosyl-ATP diphosphatase (EC 3.6.1.31). Genes: hisE (E7681_14415, A0A4S3M6D4)
  1-(5-phospho-beta-D-ribosyl)-ATP + H2O = 1-(5-phospho-beta-D-ribosyl)-5'-AMP + diphosphate + H(+) [RHEA:22828]
Step 3 of 9: phosphoribosyl-AMP cyclohydrolase (EC 3.5.4.19); phosphoribosyl-ATP diphosphatase (EC 3.6.1.31). Genes: hisI (E7681_08615, A0A4S3MB48)
  1-(5-phospho-beta-D-ribosyl)-5'-AMP + H2O = 1-(5-phospho-beta-D-ribosyl)-5-[(5-phospho-beta-D-ribosylamino)methylideneamino]imidazole-4-carboxamide [RHEA:20049]
  1-(5-phospho-beta-D-ribosyl)-ATP + H2O = 1-(5-phospho-beta-D-ribosyl)-5'-AMP + diphosphate + H(+) [RHEA:22828]
Step 4 of 9: 1-(5-phosphoribosyl)-5-[(5-phosphoribosylamino)methylideneamino]imidazole-4-carboxamide isomerase (EC 5.3.1.16). Genes: hisA (E7681_14430, A0A4S3M977)
  1-(5-phospho-beta-D-ribosyl)-5-[(5-phospho-beta-D-ribosylamino)methylideneamino]imidazole-4-carboxamide = 5-[(5-phospho-1-deoxy-D-ribulos-1-ylimino)methylamino]-1-(5-phospho-beta-D-ribosyl)imidazole-4-carboxamide [RHEA:15469]
Step 5 of 9: imidazole glycerol-phosphate synthase (EC 4.3.2.10). Genes: hisF (E7681_14420, A0A4S3M798)
  5-[(5-phospho-1-deoxy-D-ribulos-1-ylimino)methylamino]-1-(5-phospho-beta-D-ribosyl)imidazole-4-carboxamide + L-glutamine = D-erythro-1-(imidazol-4-yl)glycerol 3-phosphate + 5-amino-1-(5-phospho-beta-D-ribosyl)imidazole-4-carboxamide + L-glutamate + H(+) [RHEA:24793]
Step 5 of 9: imidazole glycerol-phosphate synthase (EC 4.3.2.10); glutaminase (EC 3.5.1.2). Genes: hisH (E7681_14440, A0A4S3M7T1)
  5-[(5-phospho-1-deoxy-D-ribulos-1-ylimino)methylamino]-1-(5-phospho-beta-D-ribosyl)imidazole-4-carboxamide + L-glutamine = D-erythro-1-(imidazol-4-yl)glycerol 3-phosphate + 5-amino-1-(5-phospho-beta-D-ribosyl)imidazole-4-carboxamide + L-glutamate + H(+) [RHEA:24793]
  L-glutamine + H2O = L-glutamate + NH4(+) [RHEA:15889]
Step 6 of 9: imidazoleglycerol-phosphate dehydratase (EC 4.2.1.19). Genes: hisB (E7681_14445, A0A4S3M7B5)
  D-erythro-1-(imidazol-4-yl)glycerol 3-phosphate = 3-(imidazol-4-yl)-2-oxopropyl phosphate + H2O [RHEA:11040]
Step 7 of 9: histidinol-phosphate transaminase (EC 2.6.1.9). Genes: hisC (E7681_16355, A0A4S3M749)
  L-histidinol phosphate + 2-oxoglutarate = 3-(imidazol-4-yl)-2-oxopropyl phosphate + L-glutamate [RHEA:23744]
Step 9 of 9: histidinol dehydrogenase (EC 1.1.1.23). Genes: hisD (E7681_05460, A0A4S3MBA5)
  L-histidinol + 2 NAD(+) + H2O = L-histidine + 2 NADH + 3 H(+) [RHEA:20641]
